A KEGG organism pathway
Organism: Staphylococcus muscae (Prokaryotes > Bacteria > Bacilli > Staphylococcus)
The steps and any description are KEGG's general ones. This genome's genes are matched to them by orthology.
Only part of this genome's gene assignments is listed here.

## Reactions
* Phosphatidate => CDP-diacylglycerol. CTP + Phosphatidate <=> Diphosphate + CDP-diacylglycerol (R01799, EC 2.7.7.41). Catalysed by phosphatidate cytidylyltransferase: C7J88_01175.
* 1,2-Diacyl-sn-glycerol => Phosphatidate. ATP + 1,2-Diacyl-sn-glycerol <=> ADP + Phosphatidate (R02240, EC 2.7.1.107). Catalysed by diacylglycerol kinase (ATP): C7J88_04210.
* sn-Glycero-3-phosphocholine => sn-Glycerol 3-phosphate + Choline. sn-Glycero-3-phosphocholine + H2O <=> Choline + sn-Glycerol 3-phosphate (R01030, EC 3.1.4.46). Catalysed by glycerophosphoryl diester phosphodiesterase: C7J88_00460, C7J88_03250, C7J88_10070.
* sn-Glycerol 3-phosphate <=> Glycerone phosphate. sn-Glycerol 3-phosphate + NAD+ <=> Glycerone phosphate + NADH + H+ (R00842, EC 1.1.1.94). Catalysed by glycerol-3-phosphate dehydrogenase (NAD(P)+): C7J88_02590.
* 1-Acyl-sn-glycerol 3-phosphate => Phosphatidate. Phosphatidate + CoA <=> 1-Acyl-sn-glycerol 3-phosphate + Acyl-CoA (R02241, EC 2.3.1.51). Catalysed by 1-acyl-sn-glycerol-3-phosphate acyltransferase: C7J88_03275.
* sn-Glycerol 1-phosphate => Heptaprenylglyceryl phosphate. sn-Glycerol 1-phosphate + all-trans-Heptaprenyl diphosphate <=> Heptaprenylglyceryl phosphate + Diphosphate (R12699, EC 2.5.1.-). Catalysed by heptaprenylglyceryl phosphate synthase: C7J88_04250.
* sn-Glycerol 3-phosphate <=> Glycerone phosphate. sn-Glycerol 3-phosphate + NADP+ <=> Glycerone phosphate + NADPH + H+ (R00844, EC 1.1.1.94). Catalysed by glycerol-3-phosphate dehydrogenase (NAD(P)+): C7J88_02590.
* sn-Glycerol 3-phosphate <=> Glycerone phosphate. sn-Glycerol 3-phosphate + FAD <=> Glycerone phosphate + FADH2 (R00848, EC 1.1.5.3). Catalysed by glycerol-3-phosphate dehydrogenase: C7J88_01380.
* sn-Glycerol 3-phosphate => CDP-glycerol. CTP + sn-Glycerol 3-phosphate <=> Diphosphate + CDP-glycerol (R00856, EC 2.7.7.39). Catalysed by glycerol-3-phosphate cytidylyltransferase: tagD (C7J88_08665).
* sn-Glycerol 3-phosphate => 1-Acyl-sn-glycerol 3-phosphate. Acyl phosphate + sn-Glycerol 3-phosphate <=> 1-Acyl-sn-glycerol 3-phosphate + Orthophosphate (R12241, EC 2.3.1.275). Catalysed by acyl phosphate:glycerol-3-phosphate acyltransferase: C7J88_03040.
* sn-Glycero-3-phosphoethanolamine => Ethanolamine + sn-Glycerol 3-phosphate. sn-Glycero-3-phosphoethanolamine + H2O <=> Ethanolamine + sn-Glycerol 3-phosphate (R01470, EC 3.1.4.46). Catalysed by glycerophosphoryl diester phosphodiesterase: C7J88_00460, C7J88_03250, C7J88_10070.
* CDP-diacylglycerol => Phosphatidylglycerophosphate. CDP-diacylglycerol + sn-Glycerol 3-phosphate <=> CMP + Phosphatidylglycerophosphate (R01801, EC 2.7.8.5). Catalysed by CDP-diacylglycerol---glycerol-3-phosphate 3-phosphatidyltransferase: pgsA (C7J88_01290).
* Phosphatidylglycerol => Cardiolipin. 2 Phosphatidylglycerol <=> Cardiolipin + Glycerol (R07390, EC 2.7.8.-). Catalysed by cardiolipin synthase A/B: cls (C7J88_04710).

## Other genes on the map
* C7J88_03490: alpha/beta hydrolase [K01048; EC 3.1.1.5]

This pathway is Glycerophospholipid metabolism - Staphylococcus muscae.
KEGG pathway smus00564
Class: Metabolism > Lipid metabolism
